cutin biosynthesis

Organism: Olea europaea var. sylvestris
Source: Oeuropaea_sylvestrisCyc enzyme list, placed on PMN pathways by enzyme name (computationally predicted pathway/genome database)

Identifier: PWY-321
Synonyms: cutin monomer biosynthesis
Pathway class: Epidermal Structures; Fatty Acid and Lipid Biosynthesis
Evidence in the reference record: experimental
References: PMID 18440267, 11493698, 17868380, 16404574

Summary (from the reference record of this pathway):
Above-ground epidermal surfaces of vascular plants are covered by a lipophilic layer known as the cuticle. The cuticle functions as a barrier to control the movement of gas, water and solute, as well as plant pathogens. Plant cuticles are composed of cutin and cuticular wax. Cutin is a polymer comprised of cutin monomers that are attached to each other by an ester linkage. Cutin monomers include C16 and C18 fatty acids and their derivatives, and glycerol. Among the fatty acid derivatives, ω-hydroxy-, polyhydroxy-, and epoxy-fatty acids are typical cutin monomers. α,ω-dicarboxylic acids are signatures of suberin (see suberin monomers biosynthesis), and are generally found in trace level in cutin. However, they count for more than 50% of cutin monomers in Arabidopsis. Among the enzymes characterized for the pathway, the Arabidopsis CYP86A8 and CYP94C1 both catalyze ω:-hydroxylation of fatty acids. However they displayed distinct substrate specificities. While, CYP86A8 was capable hydroxylate palmitate and stearate, but not expoxy fatty acids[PMID 11493698], CYP94C1 more effectively metabolized the latter[PMID 17868380]. A CYP P450 activity detected in soybean also had preference towards fatty acid epoxides.

Reactions in order:
1. oleoyl-CoA + H2O => H+ + oleate + coenzyme A (EC 3.1.2.2; RXN-9666)
   no enzyme is linked to this step in the database
2. oleate + dioxygen + a reduced [NADPH-hemoprotein reductase] => 18-hydroxyoleate + an oxidized [NADPH-hemoprotein reductase] + H2O (EC 1.14.14.80; RXN-16400)
   no enzyme is linked to this step in the database
3. 18-hydroxyoleate + NADP+ => 18-oxo-oleate + NADPH + H+ (EC 1.1.1; RXN-16416)
   enzyme: 18-hydroxyoleate dehydrogenase, encoded by Oeu004344.1, Oeu026752.1, Oeu011892.1, Oeu031589.1, Oeu047980.1, Oeu001900.1, Oeu036773.1, Oeu026751.1, Oeu002504.2, Oeu002503.1
4. 18-oxo-oleate + NADP+ + H2O => α,ω-9Z-octadecenedioate + NADPH + 2 H+ (EC 1.2.1; RXN-16417)
   no enzyme is linked to this step in the database
5. a hydroperoxy-fatty-acyl-[lipid] + oleate => 9,10-epoxystearate + a hydroxy-fatty-acyl-[lipid] (EC 1.11.2.3; RXN-9804)
   no enzyme is linked to this step in the database
   follows step 1
6. 9,10-epoxystearate + dioxygen + a reduced [NADPH-hemoprotein reductase] => 9,10-epoxy-18-hydroxystearate + H2O + an oxidized [NADPH-hemoprotein reductase] (EC 1.14.14.80; RXN-9805)
   no enzyme is linked to this step in the database
7. a hydroperoxy-fatty-acyl-[lipid] + 18-hydroxyoleate => 9,10-epoxy-18-hydroxystearate + a hydroxy-fatty-acyl-[lipid] (EC 1.11.2.3; RXN-1064)
   no enzyme is linked to this step in the database
   follows step 2
8. 9,10-epoxy-18-hydroxystearate + H2O => 9,10,18-trihydroxystearate (EC 3.3.2; RXN-1065)
   no enzyme is linked to this step in the database
   follows step 6
9. 9,10-epoxystearate + H2O => (9R,10S)-dihydroxystearate (EC 3.3.2; RXN-9806)
   no enzyme is linked to this step in the database
   follows step 5
10. (9R,10S)-dihydroxystearate + dioxygen + a reduced [NADPH-hemoprotein reductase] => 9,10,18-trihydroxystearate + H2O + an oxidized [NADPH-hemoprotein reductase] (EC 1.14.14.80; RXN-9807)
   no enzyme is linked to this step in the database
11. palmitoyl-CoA + H2O => H+ + palmitate + coenzyme A (EC 3.1.2.2; PALMITOYL-COA-HYDROLASE-RXN)
   enzyme: palmitoyl-CoA thioesterase, encoded by Oeu013903.1, Oeu037304.1, Oeu037305.1, Oeu013518.1, Oeu015706.1, Oeu011765.1
12. palmitate + dioxygen + a reduced [NADPH-hemoprotein reductase] => 16-hydroxypalmitate + an oxidized [NADPH-hemoprotein reductase] + H2O (EC 1.14.14.80; RXN-16398)
   no enzyme is linked to this step in the database
13. 16-hydroxypalmitate + NADP+ => H+ + 16-oxo-palmitate + NADPH (EC 1.1.1; RXN-9802)
   enzyme: 16-hydroxypalmitate dehydrogenase, encoded by Oeu004344.1, Oeu026752.1, Oeu011892.1, Oeu031589.1, Oeu047980.1, Oeu001900.1, Oeu036773.1, Oeu026751.1, Oeu002504.2, Oeu002503.1
14. 16-oxo-palmitate + NADP+ + H2O => 2 H+ + hexadecanedioate + NADPH (EC 1.2.1; RXN-9803)
   no enzyme is linked to this step in the database
15. 16-hydroxypalmitate + coenzyme A + ATP => 16-hydroxypalmitoyl-CoA + diphosphate + AMP (EC 6.2.1.3; RXN-16389)
   no enzyme is linked to this step in the database
   follows step 12
16. 16-hydroxypalmitoyl-CoA + NADPH + dioxygen + H+ => 10,16-dihydroxypalmitoyl-CoA + NADP+ + H2O (EC 1.14.13; RXN-1062)
   no enzyme is linked to this step in the database

Genes (16): Oeu004344.1, Oeu026752.1, Oeu011892.1, Oeu031589.1, Oeu047980.1, Oeu001900.1, Oeu036773.1, Oeu026751.1, Oeu002504.2, Oeu002503.1, Oeu013903.1, Oeu037304.1, Oeu037305.1, Oeu013518.1, Oeu015706.1, Oeu011765.1
